# Protein biosynthesis > organelle machinery > mitochondrial ribosome > large ribosomal subunit proteome > component mtRPL30

Organism: Anthoceros agrestis
Source: MapMan bin assignment (PLAZA 5.0)

Genes assigned to this bin (1):
- AagrBONN_evm.TU.Sc2ySwM_344.5034

Identifier: 17.7.1.1.27
Parent bin: Protein biosynthesis > organelle machinery > mitochondrial ribosome > large ribosomal subunit proteome
